Protoporphyrin-IX biosynthesis in Yoonia vestfoldensis SKA53

Class: Porphyrin-containing compound metabolism. Proteins placed by automatic annotation (unreviewed entries).

Sub-pathway: 5-aminolevulinate from glycine
Step 1 of 1: 5-aminolevulinate synthase (EC 2.3.1.37). Genes: SKA53_12088 (A3V2J2), SKA53_02751 (A3V473)
  succinyl-CoA + glycine + H(+) = 5-aminolevulinate + CO2 + CoA [RHEA:12921]

Sub-pathway: coproporphyrinogen-III from 5-aminolevulinate
Step 1 of 4: porphobilinogen synthase (EC 4.2.1.24). Genes: SKA53_04648 (A3V623)
  2 5-aminolevulinate = porphobilinogen + 2 H2O + H(+) [RHEA:24064]
Step 2 of 4: hydroxymethylbilane synthase (EC 2.5.1.61). Genes: hemC (SKA53_08216, A3V759)
  4 porphobilinogen + H2O = hydroxymethylbilane + 4 NH4(+) [RHEA:13185]
Step 4 of 4: uroporphyrinogen decarboxylase (EC 4.1.1.37). Genes: hemE (SKA53_08221, A3V760)
  uroporphyrinogen III + 4 H(+) = coproporphyrinogen III + 4 CO2 [RHEA:19865]

Sub-pathway: protoporphyrinogen-IX from coproporphyrinogen-III (AdoMet route)
Step 1 of 1: coproporphyrinogen dehydrogenase (EC 1.3.98.3). Genes: SKA53_03524 (A3V8L6)
  coproporphyrinogen III + 2 S-adenosyl-L-methionine = protoporphyrinogen IX + 2 5'-deoxyadenosine + 2 L-methionine + 2 CO2 [RHEA:15425]

Sub-pathway: protoporphyrin-IX from protoporphyrinogen-IX
Step 1 of 1. Genes: SKA53_11888 (A3V2F2)
  protoporphyrinogen IX + 3 A = protoporphyrin IX + 3 AH2 [RHEA:62000]
